CALR
Organism: Ovis aries

Receptors in cell-cell communication lists:
1. LRP1: listed by ConnectomeDB2025; inferred from the human pair; PMID 16239148, 22045000, 22234309
2. SCARF1: listed by ConnectomeDB2025; inferred from the human pair; PMID 15371419